Valine, leucine and isoleucine degradation - Micropterus salmoides (largemouth bass)
KEGG pathway msam00280
Organism: Micropterus salmoides (largemouth bass) (Eukaryotes > Animals > Fishes > other Teleostei)
Genes are placed on KEGG's reference pathway by orthology. The organism may not use every step.
Class: Metabolism > Amino acid metabolism

## Leucine degradation, leucine => acetoacetate + acetyl-CoA (module M00036, complete in this genome)
1) L-Leucine <=> 4-Methyl-2-oxopentanoate. L-Leucine + 2-Oxoglutarate <=> 4-Methyl-2-oxopentanoate + L-Glutamate (R01090, EC 2.6.1.42). Catalysed by branched-chain amino acid aminotransferase: bcat2 (119894076), bcat1 (119918112).
2) 4-Methyl-2-oxopentanoate + Enzyme N6-(lipoyl)lysine => [Dihydrolipoyllysine-residue (2-methylpropanoyl)transferase] S-(3-methylbutanoyl)dihydrolipoyllysine. 4-Methyl-2-oxopentanoate + Thiamin diphosphate <=> 3-Methyl-1-hydroxybutyl-ThPP + CO2 (R07601, EC 1.2.4.4). Catalysed by 2-oxoisovalerate dehydrogenase E1 component subunit alpha: bckdha (119882743); 2-oxoisovalerate dehydrogenase E1 component subunit beta: bckdhb (119898013). Then: 3-Methyl-1-hydroxybutyl-ThPP + Enzyme N6-(lipoyl)lysine <=> [Dihydrolipoyllysine-residue (2-methylpropanoyl)transferase] S-(3-methylbutanoyl)dihydrolipoyllysine + Thiamin diphosphate (R07602, EC 1.2.4.4). Catalysed by 2-oxoisovalerate dehydrogenase E1 component subunit alpha: bckdha; 2-oxoisovalerate dehydrogenase E1 component subunit beta: bckdhb.
3) [Dihydrolipoyllysine-residue (2-methylpropanoyl)transferase] S-(3-methylbutanoyl)dihydrolipoyllysine => 3-Methylbutanoyl-CoA + Enzyme N6-(dihydrolipoyl)lysine. 3-Methylbutanoyl-CoA + Enzyme N6-(dihydrolipoyl)lysine <=> CoA + [Dihydrolipoyllysine-residue (2-methylpropanoyl)transferase] S-(3-methylbutanoyl)dihydrolipoyllysine (R04097, EC 2.3.1.168). Catalysed by 2-oxoisovalerate dehydrogenase E2 component (dihydrolipoyl transacylase): dbt (119888333).
4) Enzyme N6-(dihydrolipoyl)lysine => Enzyme N6-(lipoyl)lysine. Enzyme N6-(dihydrolipoyl)lysine + NAD+ <=> Enzyme N6-(lipoyl)lysine + NADH + H+ (R07618, EC 1.8.1.4). Catalysed by dihydrolipoyl dehydrogenase: dldh (119893559).
5) From the product of step 3: 3-Methylbutanoyl-CoA => 3-Methylcrotonyl-CoA. 3-Methylbutanoyl-CoA + FAD <=> 3-Methylcrotonyl-CoA + FADH2 (R04095, EC 1.3.8.4, 1.3.8.7). Catalysed by acyl-CoA dehydrogenase: acadm (119901798); isovaleryl-CoA dehydrogenase: 119910014, ivd (119910399).
6) 3-Methylcrotonyl-CoA => 3-Methylglutaconyl-CoA. ATP + 3-Methylcrotonyl-CoA + HCO3- <=> ADP + Orthophosphate + 3-Methylglutaconyl-CoA (R04138, EC 6.4.1.4). Catalysed by 3-methylcrotonyl-CoA carboxylase alpha subunit: mccc1 (119900334); 3-methylcrotonyl-CoA carboxylase beta subunit: mccc2 (119892106), si:ch211-198n5.11 (119900320).
7) 3-Methylglutaconyl-CoA <=> (S)-3-Hydroxy-3-methylglutaryl-CoA. (S)-3-Hydroxy-3-methylglutaryl-CoA <=> 3-Methylglutaconyl-CoA + H2O (R02085, EC 4.2.1.18). Catalysed by methylglutaconyl-CoA hydratase: auh (119914719).
8) (S)-3-Hydroxy-3-methylglutaryl-CoA => Acetoacetate. (S)-3-Hydroxy-3-methylglutaryl-CoA <=> Acetyl-CoA + Acetoacetate (R01360, EC 4.1.3.4). Catalysed by hydroxymethylglutaryl-CoA lyase: hmgcl (119910088), hmgcll1 (119917548).

## Propanoyl-CoA metabolism, propanoyl-CoA => succinyl-CoA (module M00741, complete in this genome)
1) Propanoyl-CoA => (S)-Methylmalonyl-CoA. ATP + Propanoyl-CoA + HCO3- <=> ADP + Orthophosphate + (S)-Methylmalonyl-CoA (R01859, EC 6.4.1.3). Catalysed by propionyl-CoA carboxylase alpha subunit: pcca (119917311); propionyl-CoA carboxylase beta subunit: pccb (119910155).
2) (S)-Methylmalonyl-CoA <=> (R)-Methylmalonyl-CoA. (R)-Methylmalonyl-CoA <=> (S)-Methylmalonyl-CoA (R02765, EC 5.1.99.1). Catalysed by methylmalonyl-CoA/ethylmalonyl-CoA epimerase: mcee (119890458).
3) (R)-Methylmalonyl-CoA <=> Succinyl-CoA (R00833, EC 5.4.99.2). Catalysed by methylmalonyl-CoA mutase: mut (119909566).

## Further reactions
* 3-Methyl-2-oxobutanoic acid + Thiamin diphosphate => 2-Methyl-1-hydroxypropyl-ThPP. 3-Methyl-2-oxobutanoic acid + Thiamin diphosphate <=> 2-Methyl-1-hydroxypropyl-ThPP + CO2 (R07599, EC 1.2.4.4). Catalysed by 2-oxoisovalerate dehydrogenase E1 component subunit alpha: bckdha; 2-oxoisovalerate dehydrogenase E1 component subunit beta: bckdhb.
* 2-Methyl-1-hydroxypropyl-ThPP + Enzyme N6-(lipoyl)lysine <=> [Dihydrolipoyllysine-residue (2-methylpropanoyl)transferase] S-(2-methylpropanoyl)dihydrolipoyllysine + Thiamin diphosphate (R07600, EC 1.2.4.4). Catalysed by 2-oxoisovalerate dehydrogenase E1 component subunit alpha: bckdha; 2-oxoisovalerate dehydrogenase E1 component subunit beta: bckdhb.
* (S)-3-Methyl-2-oxopentanoic acid + Thiamin diphosphate => 2-Methyl-1-hydroxybutyl-ThPP. (S)-3-Methyl-2-oxopentanoic acid + Thiamin diphosphate <=> 2-Methyl-1-hydroxybutyl-ThPP + CO2 (R07603, EC 1.2.4.4). Catalysed by 2-oxoisovalerate dehydrogenase E1 component subunit alpha: bckdha; 2-oxoisovalerate dehydrogenase E1 component subunit beta: bckdhb.
* Enzyme N6-(lipoyl)lysine + 2-Methyl-1-hydroxybutyl-ThPP => [Dihydrolipoyllysine-residue (2-methylpropanoyl)transferase] S-(2-methylbutanoyl)dihydrolipoyllysine + Thiamin diphosphate. 2-Methyl-1-hydroxybutyl-ThPP + Enzyme N6-(lipoyl)lysine <=> [Dihydrolipoyllysine-residue (2-methylpropanoyl)transferase] S-(2-methylbutanoyl)dihydrolipoyllysine + Thiamin diphosphate (R07604, EC 1.2.4.4). Catalysed by 2-oxoisovalerate dehydrogenase E1 component subunit alpha: bckdha; 2-oxoisovalerate dehydrogenase E1 component subunit beta: bckdhb.
* [Dihydrolipoyllysine-residue (2-methylpropanoyl)transferase] S-(2-methylbutanoyl)dihydrolipoyllysine => (S)-2-Methylbutanoyl-CoA + Enzyme N6-(dihydrolipoyl)lysine. (S)-2-Methylbutanoyl-CoA + Enzyme N6-(dihydrolipoyl)lysine <=> CoA + [Dihydrolipoyllysine-residue (2-methylpropanoyl)transferase] S-(2-methylbutanoyl)dihydrolipoyllysine (R03174, EC 2.3.1.168). Catalysed by 2-oxoisovalerate dehydrogenase E2 component (dihydrolipoyl transacylase): dbt.
* (S)-2-Methylbutanoyl-CoA => 2-Methylbut-2-enoyl-CoA. (S)-2-Methylbutanoyl-CoA + Acceptor <=> 2-Methylbut-2-enoyl-CoA + Reduced acceptor (R03172, EC 1.3.8.1, 1.3.8.5, 1.3.8.7). Catalysed by butyryl-CoA dehydrogenase: acads (119914687); acyl-CoA dehydrogenase: acadm; short-chain 2-methylacyl-CoA dehydrogenase: acadsb (119915473).
* 2-Methylbut-2-enoyl-CoA => (2S,3S)-3-Hydroxy-2-methylbutanoyl-CoA. (2S,3S)-3-Hydroxy-2-methylbutanoyl-CoA <=> 2-Methylbut-2-enoyl-CoA + H2O (R04204, EC 4.2.1.17). Catalysed by enoyl-CoA hydratase: echs1 (119917483); enoyl-CoA hydratase / 3-hydroxyacyl-CoA dehydrogenase / 3,2-trans-enoyl-CoA isomerase: ehhadh (119904012); enoyl-CoA hydratase / long-chain 3-hydroxyacyl-CoA dehydrogenase: hadhab (119910484).
* (2S,3S)-3-Hydroxy-2-methylbutanoyl-CoA <=> 2-Methylacetoacetyl-CoA. (2S,3S)-3-Hydroxy-2-methylbutanoyl-CoA + NAD+ <=> 2-Methylacetoacetyl-CoA + NADH + H+ (R04203, EC 1.1.1.178, 1.1.1.35). Catalysed by 3-hydroxyacyl-CoA dehydrogenase: hadh (119898918), 119899029; enoyl-CoA hydratase / 3-hydroxyacyl-CoA dehydrogenase / 3,2-trans-enoyl-CoA isomerase: ehhadh; 3-hydroxyacyl-CoA dehydrogenase / 3-hydroxy-2-methylbutyryl-CoA dehydrogenase: hsd17b10 (119905089).
* 2-Methylacetoacetyl-CoA => Propanoyl-CoA + Acetyl-CoA. Propanoyl-CoA + Acetyl-CoA <=> CoA + 2-Methylacetoacetyl-CoA (R00927, EC 2.3.1.16). Catalysed by acetyl-CoA acyltransferase 2: acaa2 (119891199); acetyl-CoA acyltransferase: hadhb (119908988); acetyl-CoA acyltransferase 1: acaa1 (119914908).
* Acetyl-CoA <=> Acetoacetyl-CoA. 2 Acetyl-CoA <=> CoA + Acetoacetyl-CoA (R00238, EC 2.3.1.16, 2.3.1.9). Catalysed by acetyl-CoA C-acetyltransferase: 119884720, acat1 (119895204), acat2 (119908767); acetyl-CoA acyltransferase 2: acaa2; acetyl-CoA acyltransferase: hadhb; acetyl-CoA acyltransferase 1: acaa1.
* Acetyl-CoA + Acetoacetyl-CoA => (S)-3-Hydroxy-3-methylglutaryl-CoA. (S)-3-Hydroxy-3-methylglutaryl-CoA + CoA <=> Acetyl-CoA + H2O + Acetoacetyl-CoA (R01978, EC 2.3.3.10). Catalysed by hydroxymethylglutaryl-CoA synthase: hmgcs1 (119914144).
* [Dihydrolipoyllysine-residue (2-methylpropanoyl)transferase] S-(2-methylpropanoyl)dihydrolipoyllysine => 2-Methylpropanoyl-CoA + Enzyme N6-(dihydrolipoyl)lysine. 2-Methylpropanoyl-CoA + Enzyme N6-(dihydrolipoyl)lysine <=> CoA + [Dihydrolipoyllysine-residue (2-methylpropanoyl)transferase] S-(2-methylpropanoyl)dihydrolipoyllysine (R02662, EC 2.3.1.168). Catalysed by 2-oxoisovalerate dehydrogenase E2 component (dihydrolipoyl transacylase): dbt.
* 2-Methylpropanoyl-CoA => 2-Methylprop-2-enoyl-CoA. 2-Methylpropanoyl-CoA + Acceptor <=> 2-Methylprop-2-enoyl-CoA + Reduced acceptor (R02661, EC 1.3.8.1, 1.3.8.5, 1.3.8.7, 1.3.99.-). Catalysed by butyryl-CoA dehydrogenase: acads; acyl-CoA dehydrogenase: acadm; short-chain 2-methylacyl-CoA dehydrogenase: acadsb; isobutyryl-CoA dehydrogenase: acad8 (119883441).
* 2-Methylprop-2-enoyl-CoA => (S)-3-Hydroxyisobutyryl-CoA. 2-Methylprop-2-enoyl-CoA + H2O <=> (S)-3-Hydroxyisobutyryl-CoA (R04224, EC 4.2.1.17). Catalysed by enoyl-CoA hydratase: echs1; enoyl-CoA hydratase / 3-hydroxyacyl-CoA dehydrogenase / 3,2-trans-enoyl-CoA isomerase: ehhadh; enoyl-CoA hydratase / long-chain 3-hydroxyacyl-CoA dehydrogenase: hadhab.
* (S)-3-Hydroxyisobutyryl-CoA => (S)-3-Hydroxyisobutyrate. (S)-3-Hydroxyisobutyryl-CoA + H2O <=> CoA + (S)-3-Hydroxyisobutyrate (R05064, EC 3.1.2.4). Catalysed by 3-hydroxyisobutyryl-CoA hydrolase: hibch (119903410).
* (S)-3-Hydroxyisobutyrate <=> (S)-Methylmalonate semialdehyde. (S)-3-Hydroxyisobutyrate + NAD+ <=> (S)-Methylmalonate semialdehyde + NADH + H+ (R05066, EC 1.1.1.31). Catalysed by 3-hydroxyisobutyrate dehydrogenase: hibadhb (119897746), hibadha (119907263).
* (S)-Methylmalonate semialdehyde => Methylmalonate. (S)-Methylmalonate semialdehyde + NAD+ + H2O <=> Methylmalonate + NADH + H+ (R03869, EC 1.2.1.3). Catalysed by aldehyde dehydrogenase (NAD+): aldh16a1 (119882602), 119883021, 119883022, aldh3a2b (119895948), 119896906; aldehyde dehydrogenase family 9 member A1: 119901224, aldh9a1b (119902372), 119915248; aldehyde dehydrogenase family 7 member A1: aldh7a1 (119900653).
* Methylmalonate => (R)-Methylmalonyl-CoA. Methylmalonate + CoA + ATP <=> (R)-Methylmalonyl-CoA + AMP + Diphosphate (R03383, EC 6.2.1.-). Catalysed by malonyl-CoA/methylmalonyl-CoA synthetase: acsf3 (119889931).
* (S)-Methylmalonate semialdehyde => Methylmalonate. Methylmalonate + Hydrogen peroxide <=> (S)-Methylmalonate semialdehyde + Oxygen + H2O (R03871, EC 1.2.3.1). Catalysed by aldehyde oxidase: aox6 (119905158).
* 3-Methylcrotonyl-CoA <=> 3-Hydroxyisovaleryl-CoA. 3-Hydroxyisovaleryl-CoA <=> 3-Methylcrotonyl-CoA + H2O (R04137, EC 4.2.1.17). Catalysed by enoyl-CoA hydratase: echs1; enoyl-CoA hydratase / 3-hydroxyacyl-CoA dehydrogenase / 3,2-trans-enoyl-CoA isomerase: ehhadh; enoyl-CoA hydratase / long-chain 3-hydroxyacyl-CoA dehydrogenase: hadhab.
* Acetoacetate <=> Acetoacetyl-CoA. Succinyl-CoA + Acetoacetate <=> Succinate + Acetoacetyl-CoA (R00410, EC 2.8.3.5). Catalysed by 3-oxoacid CoA-transferase: oxct1a (119891913).
* Acetoacetate => Acetoacetyl-CoA. ATP + Acetoacetate + CoA <=> AMP + Diphosphate + Acetoacetyl-CoA (R01357, EC 6.2.1.16). Catalysed by acetoacetyl-CoA synthetase: aacs (119891697).
* L-Valine <=> 3-Methyl-2-oxobutanoic acid. L-Valine + 2-Oxoglutarate <=> 3-Methyl-2-oxobutanoic acid + L-Glutamate (R01214, EC 2.6.1.42). Catalysed by branched-chain amino acid aminotransferase: bcat2, bcat1.
* (R)-3-Amino-2-methylpropanoate <=> 2-Methyl-3-oxopropanoate. (R)-3-Amino-2-methylpropanoate + Pyruvate <=> 2-Methyl-3-oxopropanoate + L-Alanine (R02050, EC 2.6.1.40). Catalysed by alanine-glyoxylate transaminase / (R)-3-amino-2-methylpropionate-pyruvate transaminase: agxt2 (119914033).
* 2-Methyl-3-oxopropanoate => Propanoyl-CoA. 2-Methyl-3-oxopropanoate + CoA + NAD+ <=> Propanoyl-CoA + CO2 + NADH + H+ (R00922, EC 1.2.1.27). Catalysed by malonate-semialdehyde dehydrogenase (acetylating) / methylmalonate-semialdehyde dehydrogenase: 119909279, aldh6a1 (119909980).
* L-Isoleucine => (S)-3-Methyl-2-oxopentanoic acid. L-Isoleucine + H2O + Oxygen <=> (S)-3-Methyl-2-oxopentanoic acid + Ammonia + Hydrogen peroxide (R02197, EC 1.4.3.2). Catalysed by L-amino-acid oxidase: il4i1 (119882627), 119896366, 119912615, 119912745, 119918947, 119918948.
* L-Isoleucine <=> (S)-3-Methyl-2-oxopentanoic acid. L-Isoleucine + 2-Oxoglutarate <=> (S)-3-Methyl-2-oxopentanoic acid + L-Glutamate (R02199, EC 2.6.1.42). Catalysed by branched-chain amino acid aminotransferase: bcat2, bcat1.
* L-3-Aminoisobutanoate <=> (S)-Methylmalonate semialdehyde. L-3-Aminoisobutanoate + 2-Oxoglutarate <=> (S)-Methylmalonate semialdehyde + L-Glutamate (R04188, EC 2.6.1.22). Catalysed by 4-aminobutyrate aminotransferase / (S)-3-amino-2-methylpropionate transaminase: abat (119918823).

## Modules complete in this genome
* Leucine degradation, leucine => acetoacetate + acetyl-CoA (M00036)
* Propanoyl-CoA metabolism, propanoyl-CoA => succinyl-CoA (M00741)
